A KEGG organism pathway
Organism: Kitasatospora purpeofusca (Prokaryotes > Bacteria > Actinomycetota > Kitasatospora)
The steps and any description are KEGG's general ones. This genome's genes are matched to them by orthology.
Only part of this genome's gene assignments is listed here.

Reactions:
* dTDP-glucose => dTDP-4-oxo-6-deoxy-D-glucose. dTDP-glucose <=> dTDP-4-oxo-6-deoxy-D-glucose + H2O (R06513, EC 4.2.1.46). Catalysed by dTDP-glucose 4,6-dehydratase: rfbB (ACFCLZ_10790), rfbB (ACFCLZ_22770).

The pathway described above: Acarbose and validamycin biosynthesis - Kitasatospora purpeofusca
KEGG pathway kpur00525
Class: Metabolism > Biosynthesis of other secondary metabolites
